Sulfur metabolism - Lactobacillus kefiranofaciens subsp. kefiranofaciens
KEGG pathway lke00920
Organism: Lactobacillus kefiranofaciens subsp. kefiranofaciens (Prokaryotes > Bacteria > Bacilli > Lactobacillus)
Genes are placed on KEGG's reference pathway by orthology. The organism may not use every step.
Class: Metabolism > Energy metabolism

Sulfur is an essential element for life and the metabolism of organic sulfur compounds plays an important role in the global sulfur cycle. Sulfur occurs in various oxidation states ranging from +6 in sulfate to -2 in sulfide (H2S). Sulfate reduction can occur in both an energy consuming assimilatory pathway and an energy producing dissimilatory pathway. The assimilatory pathway, which is found in a wide range of organisms, produces reduced sulfur compounds for the biosynthesis of S-containing amino acids and does not lead to direct excretion of sulfide. In the dissimilatory pathway, which is restricted to obligatory anaerobic bacterial and archaeal lineages, sulfate (or sulfur) is the terminal electron acceptor of the respiratory chain producing large quantities of inorganic sulfide. Both pathways start from the activation of sulfate by reaction with ATP to form adenylyl sulfate (APS). In the assimilatory pathway APS is converted to 3'-phosphoadenylyl sulfate (PAPS) and then reduced to sulfite, and sulfite is further reduced to sulfide by the assimilatory sulfite reductase. In the dissimilatory pathway APS is directly reduced to sulfite, and sulfite is further reduced to sulfide by the dissimilatory sulfite reductase. The capacity for oxidation of sulfur is quite widespread among bacteria and archaea, comprising phototrophs and chemolithoautotrophs. The SOX (sulfur-oxidation) system is a well-known sulfur oxidation pathway and is found in both photosynthetic and non-photosynthetic sulfur-oxidizing bacteria. Green sulfur bacteria and purple sulfur bacteria carry out anoxygenic photosynthesis with reduced sulfur compounds such as sulfide and elemental sulfur, as well as thiosulfate (in some species with the SOX system), as the electron donor for photoautotrophic growth. In some chemolithoautotrophic sulfur oxidizers (such as Thiobacillus denitrificans), it has been suggested that dissimilatory sulfur reduction enzymes operate in the reverse direction, forming a sulfur oxidation pathway from sulfite to APS and then to sulfate.

Cysteine biosynthesis, serine => cysteine (module M00021, complete in this genome):
1) L-Serine => O-Acetyl-L-serine. L-Serine + Acetyl-CoA <=> O-Acetyl-L-serine + CoA (R00586, EC 2.3.1.30). Catalysed by serine O-acetyltransferase: WANG_0458.
2) O-Acetyl-L-serine + Hydrogen sulfide => L-Cysteine. O-Acetyl-L-serine + Hydrogen sulfide <=> L-Cysteine + Acetate (R00897, EC 2.5.1.47). Catalysed by cysteine synthase: WANG_0457.

Further reactions:
- 3'-Phosphoadenylyl sulfate => Adenylyl sulfate. 3'-Phosphoadenylyl sulfate + H2O <=> Adenylyl sulfate + Orthophosphate (R00508, EC 3.1.3.7). Catalysed by bifunctional oligoribonuclease and PAP phosphatase NrnA: WANG_0119.

Modules complete in this genome:
- Cysteine biosynthesis, serine => cysteine (M00021)
